PpGpp biosynthesis in Kocuria varians

Class: Purine metabolism. Proteins placed by automatic annotation (unreviewed entries).

Sub-pathway: ppGpp from GTP
Step 1 of 2: GTP diphosphokinase (EC 2.7.6.5). Genes: relA (KVA01_06900, A0A4Y4D021), relA_2 (CIB50_0001769, A0A7D7L3C0)
  GTP + ATP = guanosine 3'-diphosphate 5'-triphosphate + AMP [RHEA:22088]
